A KEGG organism pathway
Organism: Gavialis gangeticus (Gharial) (Eukaryotes > Animals > Reptiles > Crocodylia)
The steps and any description are KEGG's general ones. This genome's genes are matched to them by orthology.

[Interactions and regulation (reference wiring, genes placed by orthology)]
* Ultra-long-chain omega-hydroxy fatty acid binds the complex of 109293436 [KRT2]/109293446 [KRT2] + 109298678 [DSG2]/109304118 [DSG4].

[Genes]
* JUP (109290001): junction plakoglobin [K10056]
* PKP1 (109295140): plakophilin-1 [K10387]
* PKP2 (109296186): plakophilin-2 isoform X1 [K12642]
* PKP3 (109299253): plakophilin-3 isoform X1 [K28841]
* CLDN16 (109287774): LOW QUALITY PROTEIN: claudin-16 [K06087]
* CLDN11 (109287975): claudin-11 [K06087]
* CLDN1 (109288105): claudin-1 [K06087]
* 109288229: claudin-15-like isoform X1 [K06087]
* CLDN5 (109290452): claudin-5 [K06087]
* CLDN12 (109291388): claudin-12 [K06087]
* 109293576: claudin-16-like [K06087]
* 109293873: claudin-16-like [K06087]
* CLDN19 (109293874): claudin-19 [K06087]
* CLDN18 (109294246): claudin-18 [K06087]
* CLDN2 (109300667): claudin-2 [K06087]
* 109301019: claudin-22-like [K06087]
* 109301020: LOW QUALITY PROTEIN: claudin-22-like [K06087]
* CLDN34 (109302294): claudin-34 [K06087]
* CLDN14 (109302429): LOW QUALITY PROTEIN: claudin-14 [K06087]
* CLDN10 (109302860): claudin-10 [K06087]
* 109303126: claudin-17-like [K06087]
* 109303127: claudin-8-like [K06087]
* CLDN20 (109304647): claudin-20 [K06087]
* 109288796: occludin-like [K06088]
* OCLN (109297288): occludin [K06088]
* TJP1 (109288666): tight junction protein ZO-1 isoform X1 [K05701]
* 109298678: desmoglein-2-like [K07597]
* 109304118: desmoglein-1-like [K07599]
* DSP (109301272): desmoplakin isoform X1 [K10381]
* 109293436: keratin, type II cytoskeletal 80-like [K07605]
* 109293446: keratin, type II cytoskeletal cochleal-like isoform X1 [K07605]
* 109289178: keratin, type I cytoskeletal 10-like [K07604]
* 109289261: LOW QUALITY PROTEIN: keratin, type I cytoskeletal 10-like [K07604]
* 109289273: keratin, type I cytoskeletal 24-like [K07604]
* 109290061: keratin, type I cytoskeletal 19-like isoform X1 [K07604]
* 109290078: keratin, type I cytoskeletal 19-like isoform X1 [K07604]
* 109290096: keratin, type I cytoskeletal 13-like [K07604]
* 109290104: keratin, type I cytoskeletal 19-like isoform X1 [K07604]
* 109290121: keratin, type I cytoskeletal 12-like [K07604]
* 109290127: keratin, type I cytoskeletal 14 isoform X1 [K07604]
* 109290146: keratin, type I cytoskeletal 14-like isoform X1 [K07604]
* 109290164: keratin, type I cytoskeletal 15-like isoform X1 [K07604]
* 109290174: keratin, type I cytoskeletal 15-like [K07604]
* 109290181: keratin, type I cytoskeletal 13-like [K07604]
* 109290196: LOW QUALITY PROTEIN: keratin, type I cuticular Ha6-like [K07604]
* 109290209: keratin, type I cytoskeletal 19-like [K07604]
* KRT23 (109290220): keratin, type I cytoskeletal 23 [K07604]
* KRT20 (109290241): LOW QUALITY PROTEIN: keratin, type I cytoskeletal 20 [K07604]
* 109290252: LOW QUALITY PROTEIN: keratin, type I cuticular Ha6-like [K07604]
* DST (109299984): dystonin isoform X1 [K10382]
* COL17A1 (109287593): collagen alpha-1(XVII) chain isoform X1 [K07603]
* ITGA6 (109301690): integrin alpha-6 [K06485]
* ITGB4 (109288055): integrin beta-4 isoform X1 [K06525]
* LAMA5 (109292614): laminin subunit alpha-5 [K06240]
* LAMA3 (109303934): laminin subunit alpha-3 [K06240]
* LAMB3 (109295281): laminin subunit beta-3 [K06244]
* LAMC2 (109286931): laminin subunit gamma-2 [K06246]
* COL4A4 (109287787): collagen alpha-4(IV) chain [K06237]
* COL4A3 (109288181): collagen alpha-3(IV) chain [K06237]
* COL4A5 (109300744): collagen alpha-5(IV) chain isoform X1 [K06237]
* COL4A6 (109300746): collagen alpha-6(IV) chain isoform X1 [K06237]
* COL4A1 (109302275): collagen alpha-1(IV) chain [K06237]
* COL4A2 (109302536): collagen alpha-2(IV) chain [K06237]
* COL7A1 (109288850): collagen alpha-1(VII) chain [K16628]
* EVPL (109287887): envoplakin isoform X1 [K10383]
* PPL (109290868): periplakin [K10386]
* KAZN (109293780): kazrin isoform X1 [K28344]
* 109302827: protein-glutamine gamma-glutamyltransferase 5-like [K05622; EC 2.3.2.13]
* 109292460: protein-glutamine gamma-glutamyltransferase E-like isoform X1 [K05620; EC 2.3.2.13]
* S100A1 (109301495): protein S100-A1 [K23758]
* 109301875: protein S100-A4-like [K23761]
* S100A5 (109301963): protein S100-A5 [K23762]
* S100A6 (109302029): protein S100-A6 [K23764]
* 109301804: protein MRP-126-like [K21128]
* 109302272: protein S100-A7-like [K21128]
* S100A13 (109301411): protein S100-A13 [K23765]
* S100A11 (109302891): protein S100-A11 isoform X1 [K23765]
* S100A14 (109301332): protein S100-A14 [K23767]
* S100A16 (109301704): protein S100-A16 [K23768]
* ELOVL4 (109299921): elongation of very long chain fatty acids protein 4 [K10249; EC 2.3.1.199]
* SLC27A4 (109292913): long-chain fatty acid transport protein 4 [K08745; EC 6.2.1.-]
* SLC27A1 (109295039): long-chain fatty acid transport protein 1 isoform X1 [K08745; EC 6.2.1.-]
* SPTLC3 (109296727): serine palmitoyltransferase 3 [K00654; EC 2.3.1.50]
* SPTLC1 (109297505): serine palmitoyltransferase 1 [K00654; EC 2.3.1.50]
* SPTLC2 (109298573): serine palmitoyltransferase 2 [K00654; EC 2.3.1.50]
* KDSR (109300872): 3-ketodihydrosphingosine reductase [K04708; EC 1.1.1.102]
* CERS3 (109288466): ceramide synthase 3 [K24622; EC 2.3.1.297, 2.3.1.298]
* 109295081: patatin-like phospholipase domain-containing protein 1 [K16813; EC 2.3.1.296]
* 109295082: patatin-like phospholipase domain-containing protein 1 [K16813; EC 2.3.1.296]
* ABHD5 (109291718): 1-acylglycerol-3-phosphate O-acyltransferase ABHD5 [K13699; EC 2.3.1.51]
* UGCG (109297355): ceramide glucosyltransferase [K00720; EC 2.4.1.80]
* ABCA12 (109301972): ATP-binding cassette sub-family [K05646]
* TMEM79 (109295851): transmembrane protein 79 [K28333]
* 109305060: glucosylceramidase-like isoform X1 [K01201; EC 3.2.1.45]
* GBA1 (109305074): glucosylceramidase [K01201; EC 3.2.1.45]
* GBA2 (109298148): non-lysosomal glucosylceramidase [K17108; EC 3.2.1.45]
* PPP2CA (109289960): serine/threonine-protein phosphatase 2A catalytic subunit alpha isoform [K04382; EC 3.1.3.16]
* PPP2R2D (109287726): serine/threonine-protein phosphatase 2A 55 kDa regulatory subunit [K04354]
* PPP2R2A (109288467): serine/threonine-protein phosphatase 2A 55 kDa regulatory subunit [K04354]
* PPP2R2B (109290011): serine/threonine-protein phosphatase 2A 55 kDa regulatory subunit [K04354]
* PPP2R2C (109304037): protein phosphatase 2, regulatory subunit B, gamma isoform X1 [K04354]
* PPP2R3A (109288273): serine/threonine-protein phosphatase 2A regulatory subunit B'' subunit alpha isoform X1 [K11583]
* PPP2R3C (109298666): serine/threonine-protein phosphatase 2A regulatory subunit B'' subunit gamma isoform X1 [K11583]
* PPP2R3B (109302576): serine/threonine-protein phosphatase 2A regulatory subunit B'' subunit beta isoform X1 [K11583]
* PPP2R5A (109296832): serine/threonine-protein phosphatase 2A 56 kDa regulatory subunit alpha isoform [K11584]
* PPP2R5E (109298378): serine/threonine-protein phosphatase 2A 56 kDa regulatory subunit epsilon isoform isoform X1 [K11584]
* PPP2R5C (109298449): serine/threonine-protein phosphatase 2A 56 kDa regulatory subunit gamma isoform isoform X1 [K11584]
* PPP2R5D (109304393): serine/threonine-protein phosphatase 2A 56 kDa regulatory subunit delta isoform isoform X1 [K11584]
* PCSK6 (109288301): proprotein convertase subtilisin/kexin type 6 [K08672; EC 3.4.21.-]
* ST14 (109292110): suppressor of tumorigenicity 14 protein isoform X1 [K08670; EC 3.4.21.109]
* 109293569: protein-arginine deiminase type-2-like [K01481; EC 3.5.3.15]
* 109293827: protein-arginine deiminase type-3-like [K01481; EC 3.5.3.15]
* 109293829: protein-arginine deiminase type-1-like [K01481; EC 3.5.3.15]
* CAPN11 (109304336): calpain-11 [K01367; EC 3.4.22.52]
* BLMH (109293360): bleomycin hydrolase isoform X1 [K01372; EC 3.4.22.40]
* HAL (109295909): LOW QUALITY PROTEIN: histidine ammonia-lyase [K01745; EC 4.3.1.3]

Name of this pathway: Cornified envelope formation - Gavialis gangeticus (Gharial)
KEGG pathway ggn04382
Class: Organismal Systems > Development and regeneration
